MapMan bin: Phytohormone action > signalling peptides
Species: Actinidia chinensis
Database: MapMan bin assignment (PLAZA 5.0)
Identifier: 11.10
Parent bin: Phytohormone action
Child terms with annotated genes: Phytohormone action > signalling peptides > NCRP (non-cysteine-rich-peptide) category (83); Phytohormone action > signalling peptides > CRP (cysteine-rich-peptide) category (80)

Phytohormone action > signalling peptides > NCRP (non-cysteine-rich-peptide) category (83):
- Actinidia00357
- Actinidia00546
- Actinidia01380
- Actinidia02293
- Actinidia02423
- Actinidia02936
- Actinidia03653
- Actinidia04229
- Actinidia04238
- Actinidia04395
- Actinidia05656
- Actinidia06052
- Actinidia07207
- Actinidia07323
- Actinidia07604
- Actinidia08348
- Actinidia09694
- Actinidia10187
- Actinidia10251
- Actinidia10252
- Actinidia11114
- Actinidia11335
- Actinidia11901
- Actinidia11965
- Actinidia12058
- Actinidia12059
- Actinidia12221
- Actinidia12285
- Actinidia12585
- Actinidia13262
- Actinidia13872
- Actinidia14258
- Actinidia15604
- Actinidia15695
- Actinidia16295
- Actinidia16413
- Actinidia16573
- Actinidia17484
- Actinidia18091
- Actinidia18332
- Actinidia19270
- Actinidia19272
- Actinidia19298
- Actinidia19344
- Actinidia19598
- Actinidia19599
- Actinidia20309
- Actinidia20310
- Actinidia20311
- Actinidia21918
- Actinidia21995
- Actinidia22022
- Actinidia22494
- Actinidia22664
- Actinidia22683
- Actinidia23027
- Actinidia23250
- Actinidia23296
- Actinidia24179
- Actinidia25005
- Actinidia25551
- Actinidia26044
- Actinidia26838
- Actinidia28000
- Actinidia29221
- Actinidia30086
- Actinidia30373
- Actinidia31681
- Actinidia33084
- Actinidia33351
- Actinidia34539
- Actinidia35448
- Actinidia35477
- Actinidia35945
- Actinidia35947
- Actinidia36399
- Actinidia36825
- Actinidia37064
- Actinidia37099
- Actinidia37575
- Actinidia38086
- Actinidia38098
- Actinidia39097

Phytohormone action > signalling peptides > CRP (cysteine-rich-peptide) category (80):
Actinidia00551, Actinidia00589, Actinidia01102, Actinidia02997, Actinidia03672, Actinidia04514, Actinidia04864, Actinidia05645, Actinidia06040, Actinidia06095, Actinidia07488, Actinidia08262, Actinidia08802, Actinidia10243, Actinidia11038, Actinidia11064, Actinidia11188, Actinidia11460, Actinidia11497, Actinidia11614, Actinidia11865, Actinidia11947, Actinidia12003, Actinidia12013, Actinidia12658,
Actinidia12864, Actinidia13547, Actinidia15004, Actinidia15421, Actinidia15759, Actinidia15991, Actinidia16357, Actinidia16460, Actinidia18052, Actinidia18056, Actinidia18058, Actinidia18059, Actinidia18060, Actinidia18061, Actinidia18063, Actinidia18066, Actinidia20480, Actinidia20801, Actinidia20983, Actinidia21771, Actinidia22642, Actinidia23176, Actinidia23291, Actinidia24836, Actinidia24837,
Actinidia25688, Actinidia25860, Actinidia26048, Actinidia26128, Actinidia26893, Actinidia28242, Actinidia28428, Actinidia28810, Actinidia28855, Actinidia29452, Actinidia30355, Actinidia30474, Actinidia32360, Actinidia33168, Actinidia33551, Actinidia34385, Actinidia35360, Actinidia35563, Actinidia36251, Actinidia36253, Actinidia36286, Actinidia36406, Actinidia38148, Actinidia38455, Actinidia39314,
Actinidia39413, Actinidia39467, Actinidia40121, Actinidia40281, Actinidia40370
